A KEGG organism pathway
Organism: Marmota marmota marmota (Alpine marmot) (Eukaryotes > Animals > Mammals > Rodents)
The steps and any description are KEGG's general ones. This genome's genes are matched to them by orthology.

## Reactions
Thiamin monophosphate => Thiamine. Thiamin monophosphate + H2O <=> Thiamine + Orthophosphate (R02135, EC 3.1.3.1, 3.1.3.2). Catalysed by alkaline phosphatase: 107138793, Alpi (107138794), Alpl (107142157); low molecular weight phosphotyrosine protein phosphatase: 107136998, Acp1 (107137536).
Thiamine => Thiamin diphosphate. ATP + Thiamine <=> AMP + Thiamin diphosphate (R00619, EC 2.7.6.2). Catalysed by thiamine pyrophosphokinase: Tpk1 (107149080).
Thiamin diphosphate => Thiamin monophosphate. Thiamin diphosphate + H2O <=> Thiamin monophosphate + Orthophosphate (R00615, EC 3.6.1.15). Catalysed by nucleoside-triphosphatase: Ntpcr (107157912).
Thiamin triphosphate => Thiamin diphosphate. Thiamin triphosphate + H2O <=> Thiamin diphosphate + Orthophosphate (R00618, EC 3.6.1.28). Catalysed by thiamine-triphosphatase: Thtpa (107147931).
Thiamin diphosphate => Thiamin triphosphate. Thiamin diphosphate + ADP <=> Thiamin triphosphate + AMP (R11319, EC 2.7.4.3). Catalysed by adenylate kinase: Ak4 (107141688), Ak2 (107141985), Ak5 (107146428), Ak7 (107150392), Ak1 (107152059), Ak8 (107152157), 107158348, 125619557.
[Enzyme]-cysteine + L-Cysteine => [Enzyme]-S-sulfanylcysteine. [Enzyme]-cysteine + L-Cysteine <=> [Enzyme]-S-sulfanylcysteine + L-Alanine (R07460, EC 2.8.1.7). Catalysed by cysteine desulfurase: Nfs1 (107138588).

This pathway is Thiamine metabolism - Marmota marmota marmota (Alpine marmot).
KEGG pathway mmma00730
Class: Metabolism > Metabolism of cofactors and vitamins
